Organism: Schizosaccharomyces pombe

Inferred computationally, by protein orthology, from the curated human pathway; names of forms and residue numbers follow that pathway's proteins.

Steps in order, forming a cycle whose starting point here is arbitrary:

(1) PDH E1 decarboxylates PYR, transferring acetyl to DLAT
Equation: lat1 {N6-lipoyl-L-lysine at 259} + H+ + PYR → CO2 + lat1 {N6-lipoyl-L-lysine at 132, N6-lipoyl-L-lysine at 259}
Compartment: mitochondrial matrix
Catalysed by: PDH complex, pyruvate dehydrogenase (acetyl-transferring) activity (active unit: PDH E1) (EC 1.2.4.1)
Inhibited by: p-lipo-PDH
Where:
  PYR = pyruvate
  PDH complex = complex of 20 lipo-K132,K259-DLAT trimer, 12 Ghost homologue of PDHX, 22 PDH E1, 6 DLD dimer:2xFAD
  lipo-K132,K259-DLAT trimer = complex of 3 lat1 {N6-lipoyl-L-lysine at 259}
  PDH E1 = complex of 2 PDHA1,2, 2 PDHB (pdb1), 2 TDP, 2 Mg2+, 2 K+
  PDHA1,2 = any of PDHA1 (pda1), PDHA2 (pda1)
  TDP = thiamine(1+) diphosphate(3-)
  DLD dimer:2xFAD = complex of 2 DLD (dld1), 2 FAD
  p-lipo-PDH = complex of 20 lipo-K132,K259-DLAT trimer, 12 Ghost homologue of PDHX, 21 PDH E1, 6 aKADH E3 dimer, phosphorylated pyruvate dehydrogenase E1 complex
  aKADH E3 dimer = complex of 2 DLD:FAD
  DLD:FAD = complex of DLD (dld1), FAD
  phosphorylated pyruvate dehydrogenase E1 complex = complex of 2 TDP, PDH E1
Evidence (PubMed): 12651851, 21908116
Follows, from another pathway: FAHD1 dimer hydrolyses OA to PYR
Next: step 2

(2) DLAT trimer transfers acetyl to CoA
Equation: CoA + lat1 {N6-lipoyl-L-lysine at 132, N6-lipoyl-L-lysine at 259} → Ac-CoA + lat1 {N6-lipoyl-L-lysine at 259}
Compartment: mitochondrial matrix
Catalysed by: PDH complex, dihydrolipoyllysine-residue acetyltransferase activity (active unit: lat1 {N6-lipoyl-L-lysine at 259}) (EC 2.3.1.12)
Inhibited by: lat1
Where:
  CoA = coenzyme A(4-)
  Ac-CoA = acetyl-CoA(4-)
Evidence (PubMed): 9045657, 3174635, 16049940
Next: step 3
Leads on, in another pathway, to: PC carboxylates PYR to OA; PDK isozymes phosphorylate PDHC subunit E1

(3) DLD dimer dehydrogenates dihydrolipoyl
Equation: NAD + lat1 {N6-lipoyl-L-lysine at 259} → H+ + lat1 {N6-lipoyl-L-lysine at 259} + NADH
Compartment: mitochondrial matrix
Catalysed by: PDH complex, dihydrolipoyl dehydrogenase (NADH) activity (active unit: DLD dimer:2xFAD) (EC 1.8.1.4)
Evidence (PubMed): 37701333, 15946682, 28579060, 26456061
Next: step 1

Genes (4): dld1, lat1, pda1, pdb1

These steps make up the pathway: PDH complex synthesizes acetyl-CoA from PYR
Reactome R-SPO-9861559; GO: pyruvate decarboxylation to acetyl-CoA (GO:0006086)

Parent pathway: Pyruvate metabolism

Evidence (PubMed): 11752427, 15946682, 10679936, 20361979, 33092611, 15138885, 14638692, 21908116, 16049940, 2188967